Organism: Acer truncatum
Source: MapMan bin assignment (PLAZA 5.0)

Genes assigned to this bin (1):
- Atru.chr7.1008

MapMan bin: RNA processing > messenger ribonucleoparticle (mRNP) export > mRNP remodeling > ATP-dependent helicase (DBP5/LOS4)
Identifier: 16.10.3.1
Parent bin: RNA processing > messenger ribonucleoparticle (mRNP) export > mRNP remodeling
